A KEGG organism pathway
Organism: Chryseobacterium gotjawalense (Prokaryotes > Bacteria > Bacteroidota > Chryseobacterium)
The steps and any description are KEGG's general ones. This genome's genes are matched to them by orthology.

Genes
* QGN23_01880: anthranilate synthase component I family protein [K01657; EC 4.1.3.27]
* QGN23_01885: aminodeoxychorismate/anthranilate synthase component II [K01658; EC 4.1.3.27]
* QGN23_03245: AMP-binding protein [K01897; EC 6.2.1.3]
* QGN23_06890: long-chain fatty acid--CoA ligase [K01897; EC 6.2.1.3]
* QGN23_12720: Crp/Fnr family transcriptional regulator [K10914]
* ribA (QGN23_08780): GTP cyclohydrolase II [K01497; EC 3.5.4.25]
* ribD (QGN23_05945): bifunctional diaminohydroxyphosphoribosylaminopyrimidine deaminase/5-amino-6-(5-phosphoribosylamino)uracil reductase RibD [K11752; EC 3.5.4.26, 1.1.1.193]
* QGN23_10895: TolC family protein [K18139]
* yidC (QGN23_11485): membrane protein insertase YidC [K03217]
* secD (QGN23_05750): protein translocase subunit SecD [K12257]
* secE (QGN23_13175): preprotein translocase subunit SecE [K03073]
* secG (QGN23_01595): preprotein translocase subunit SecG [K03075]
* secY (QGN23_11775): preprotein translocase subunit SecY [K03076]
* yajC (QGN23_08815): preprotein translocase subunit YajC [K03210]
* secA (QGN23_09700): preprotein translocase subunit SecA [K03070; EC 7.4.2.8]
* ftsY (QGN23_12325): signal recognition particle-docking protein FtsY [K03110]
* ffh (QGN23_04915): signal recognition particle protein [K03106; EC 3.6.5.4]
* QGN23_02615: response regulator transcription factor [K07692]
* QGN23_01345: lantibiotic dehydratase family protein [K20483; EC 3.13.2.4]

The pathway described above: Quorum sensing - Chryseobacterium gotjawalense
KEGG pathway chrc02024
Class: Cellular Processes > Cellular community - prokaryotes

Quorum sensing (QS) is a regulatory system that allows bacteria to share information about cell density and adjust gene expression accordingly. All QS bacteria produce and release chemical signal molecules called autoinducers (AIs) that increase in concentration as a function of cell density. The most commonly studied AIs belong to one of the following three categories: acylated homoserine lactones, also referred to as AI-1, used by Gram-negative bacteria; peptide signals, used by Gram-positive bacteria; and AI-2, used by both Gram-negative and Gram-positive bacteria. QS can be divided into at least 4 steps: production of AIs by the bacterial cell; release of AIs, either actively or passively, into the surrounding environment; recognition of AIs by specific receptors; and leading to changes in gene regulation once they exceed a threshold concentration. The processes controlled by QS include virulence, competence, conjugation, antibiotic production, motility, sporulation, and biofilm formation.
